Polypeptide chain elongation in Veillonella dispar ATCC 17748

Class: Protein biosynthesis. Proteins placed by automatic annotation (unreviewed entries).

Other members. Genes: efp (VEIDISOL_01176, C4FQV8)
